Terpenoid backbone biosynthesis in Coprococcus comes ERR1022427
Subsystem of AGORA2 Coprococcus comes ERR1022427, a genome-scale metabolic model of Coprococcus comes ERR1022427, version 2.01. It holds 14 reactions and 10 genes.

1. 1-deoxy-D-xylulose 5-phosphate synthase, EC 4.1.3.37
   Glyceraldehyde 3-phosphate + proton + Pyruvate → Carbon dioxide + 1-deoxy-D-xylulose 5-phosphate  (cytosol)
   Genes: ERR1022427.contigs.RAST.CDS.2461

2. 1-deoxy-D-xylulose reductoisomerase, reversible, EC 1.1.1.267
   1-deoxy-D-xylulose 5-phosphate + proton + Nicotinamide adenine dinucleotide phosphate - reduced ⇌ 2-C-methyl-D-erythritol 4-phosphate + Nicotinamide adenine dinucleotide phosphate  (cytosol)
   Genes: ERR1022427.contigs.RAST.CDS.2383

3. 2-C-methyl-D-erythritol 4-phosphate cytidylyltransferase, EC 2.7.7.60
   2-C-methyl-D-erythritol 4-phosphate + CTP + proton → 4-(cytidine 5-diphospho)-2-C-methyl-D-erythritol + Diphosphate  (cytosol)
   Genes: ERR1022427.contigs.RAST.CDS.314

4. 4-(cytidine 5-diphospho)-2-C-methyl-D-erythritol kinase, EC 2.7.1.148
   4-(cytidine 5-diphospho)-2-C-methyl-D-erythritol + ATP → 2-phospho-4-(cytidine 5-diphospho)-2-C-methyl-D-erythritol + ADP + proton  (cytosol)
   Genes: ERR1022427.contigs.RAST.CDS.3413

5. 2-C-methyl-D-erythritol 2,4-cyclodiphosphate synthase, EC 4.6.1.12
   2-phospho-4-(cytidine 5-diphospho)-2-C-methyl-D-erythritol → 2-C-methyl-D-erythritol 2,4-cyclodiphosphate + CMP  (cytosol)
   Genes: ERR1022427.contigs.RAST.CDS.3048

6. 2C-methyl-D-erythritol 2,4 cyclodiphosphate dehydratase, EC 1.17.7.1
   2-C-methyl-D-erythritol 2,4-cyclodiphosphate + Nicotinamide adenine dinucleotide - reduced → 1-hydroxy-2-methyl-2-(E)-butenyl 4-diphosphate + Water + Nicotinamide adenine dinucleotide  (cytosol)
   Genes: ERR1022427.contigs.RAST.CDS.199

7. 1-hydroxy-2-methyl-2-(E)-butenyl 4-diphosphate reductase (dmpp), EC 1.17.1.2
   1-hydroxy-2-methyl-2-(E)-butenyl 4-diphosphate + proton + Nicotinamide adenine dinucleotide - reduced → Dimethylallyl diphosphate + Water + Nicotinamide adenine dinucleotide  (cytosol)
   Genes: ERR1022427.contigs.RAST.CDS.2789 or ERR1022427.contigs.RAST.CDS.2790

8. 4-hydroxy-3-methylbut-2-enyl diphosphate reductase (NADP), reversible, EC 1.17.1.2
   1-hydroxy-2-methyl-2-(E)-butenyl 4-diphosphate + proton + Nicotinamide adenine dinucleotide phosphate - reduced ⇌ Dimethylallyl diphosphate + Water + Nicotinamide adenine dinucleotide phosphate  (cytosol)
   Genes: ERR1022427.contigs.RAST.CDS.2789 or ERR1022427.contigs.RAST.CDS.2790

9. 1-hydroxy-2-methyl-2-(E)-butenyl 4-diphosphate reductase (ipdp), EC 1.17.1.2
   1-hydroxy-2-methyl-2-(E)-butenyl 4-diphosphate + proton + Nicotinamide adenine dinucleotide - reduced → Water + Isopentenyl diphosphate + Nicotinamide adenine dinucleotide  (cytosol)
   Genes: ERR1022427.contigs.RAST.CDS.2789 or ERR1022427.contigs.RAST.CDS.2790

10. geranylgeranyltranstransferase, EC 2.5.1.81
   2-trans,6-trans,10-trans-geranylgeranyl diphosphate(3-) + Isopentenyl diphosphate → all-trans-Pentaprenyl diphosphate + Diphosphate  (cytosol)
   Genes: ERR1022427.contigs.RAST.CDS.1707 or ERR1022427.contigs.RAST.CDS.2824

11. trans-pentaprenyltranstransferase, EC 2.5.1.90
   Isopentenyl diphosphate + all-trans-Pentaprenyl diphosphate → all-trans-Hexaprenyl diphosphate + Diphosphate  (cytosol)
   Genes: ERR1022427.contigs.RAST.CDS.1707 or ERR1022427.contigs.RAST.CDS.2824

12. trans-hexaprenyltranstransferase, EC 2.5.1.30
   all-trans-Hexaprenyl diphosphate + Isopentenyl diphosphate → all-trans-Heptaprenyl diphosphate + Diphosphate  (cytosol)
   Genes: (ERR1022427.contigs.RAST.CDS.1707 or ERR1022427.contigs.RAST.CDS.2824) and unknown gene

13. all-trans-Heptaprenyltransferase, EC 2.5.1.90
   all-trans-Heptaprenyl diphosphate + Isopentenyl diphosphate → all-trans-Octaprenyl diphosphate + Diphosphate  (cytosol)

14. isopentenyl-diphosphateNAD(P)+ oxidoreductase, EC 1.17.1.2
   1-hydroxy-2-methyl-2-(E)-butenyl 4-diphosphate + proton + Nicotinamide adenine dinucleotide phosphate - reduced → Water + Isopentenyl diphosphate + Nicotinamide adenine dinucleotide phosphate  (cytosol)
   Genes: ERR1022427.contigs.RAST.CDS.2789 or ERR1022427.contigs.RAST.CDS.2790

Genes: ERR1022427.contigs.RAST.CDS.3413, ERR1022427.contigs.RAST.CDS.2789, ERR1022427.contigs.RAST.CDS.2790, ERR1022427.contigs.RAST.CDS.2383, ERR1022427.contigs.RAST.CDS.2461, ERR1022427.contigs.RAST.CDS.1707, ERR1022427.contigs.RAST.CDS.2824, ERR1022427.contigs.RAST.CDS.199, ERR1022427.contigs.RAST.CDS.3048, ERR1022427.contigs.RAST.CDS.314